A KEGG organism pathway
Organism: Mesorhizobium amorphae (Prokaryotes > Bacteria > Alphaproteobacteria > Mesorhizobium)
Derived from the reference map by orthology, which does not show that the pathway is active here.

[Reactions]
- (2E)-5-Methylhexa-2,4-dienoyl-CoA => 3-Hydroxy-5-methylhex-4-enoyl-CoA. (2E)-5-Methylhexa-2,4-dienoyl-CoA + H2O <=> 3-Hydroxy-5-methylhex-4-enoyl-CoA (R08093, EC 4.2.1.17). Catalysed by enoyl-CoA hydratase: A6B35_07710; 3-hydroxyacyl-CoA dehydrogenase / enoyl-CoA hydratase / 3-hydroxybutyryl-CoA epimerase: A6B35_07885.
- 3-Hydroxy-5-methylhex-4-enoyl-CoA => 5-Methyl-3-oxo-4-hexenoyl-CoA. 3-Hydroxy-5-methylhex-4-enoyl-CoA + NAD+ <=> 5-Methyl-3-oxo-4-hexenoyl-CoA + NADH + H+ (R08094, EC 1.1.1.35). Catalysed by 3-hydroxyacyl-CoA dehydrogenase / enoyl-CoA hydratase / 3-hydroxybutyryl-CoA epimerase: A6B35_07885.
- cis-2-Methyl-5-isopropylhexa-2,5-dienoyl-CoA => 3-Hydroxy-2,6-dimethyl-5-methylene-heptanoyl-CoA. cis-2-Methyl-5-isopropylhexa-2,5-dienoyl-CoA + H2O <=> 3-Hydroxy-2,6-dimethyl-5-methylene-heptanoyl-CoA (R06411, EC 4.2.1.17). Catalysed by enoyl-CoA hydratase: A6B35_07710; 3-hydroxyacyl-CoA dehydrogenase / enoyl-CoA hydratase / 3-hydroxybutyryl-CoA epimerase: A6B35_07885.
- trans-2-Methyl-5-isopropylhexa-2,5-dienoyl-CoA => 3-Hydroxy-2,6-dimethyl-5-methylene-heptanoyl-CoA. trans-2-Methyl-5-isopropylhexa-2,5-dienoyl-CoA + H2O <=> 3-Hydroxy-2,6-dimethyl-5-methylene-heptanoyl-CoA (R06412, EC 4.2.1.17). Catalysed by enoyl-CoA hydratase: A6B35_07710; 3-hydroxyacyl-CoA dehydrogenase / enoyl-CoA hydratase / 3-hydroxybutyryl-CoA epimerase: A6B35_07885.
- Links (R)-(+)-Citronellal and Citronellate. (R)-(+)-Citronellal + NAD+ + H2O <=> Citronellate + NADH + H+ (R08087, EC 1.2.1.-). Catalysed by citronellol/citronellal dehydrogenase: A6B35_25725.
- Links (S)-(-)-Citronellal and Citronellate. (S)-(-)-Citronellal + NAD+ + H2O <=> Citronellate + NADH + H+ (R08096, EC 1.2.1.-). Catalysed by citronellol/citronellal dehydrogenase: A6B35_25725.
- Links beta-Citronellol and (R)-(+)-Citronellal. beta-Citronellol + NAD+ <=> (R)-(+)-Citronellal + NADH + H+ (R10125, EC 1.1.1.-). Catalysed by citronellol/citronellal dehydrogenase: A6B35_25725.
- Links (-)-Citronellol and (S)-(-)-Citronellal. (-)-Citronellol + NAD+ <=> (S)-(-)-Citronellal + NADH + H+ (R10126, EC 1.1.1.-). Catalysed by citronellol/citronellal dehydrogenase: A6B35_25725.

This pathway is Pinene, camphor and geraniol degradation - Mesorhizobium amorphae.
KEGG pathway mamo00907
Class: Metabolism > Metabolism of terpenoids and polyketides
